GMP biosynthesis in Paenibacillus phyllosphaerae

Class: Purine metabolism. Proteins placed by automatic annotation (unreviewed entries).

Sub-pathway: GMP from XMP (L-Gln route)
Step 1 of 1: GMP synthase (glutamine-hydrolyzing) (EC 6.3.5.2). Genes: guaA (FHS18_004687, A0A7W5FPP1)
  XMP + L-glutamine + ATP + H2O = GMP + L-glutamate + AMP + diphosphate + 2 H(+) [RHEA:11680]
